One subsystem of 206043.3 (emmamglass/ProbioticsAndWomensHealth), a genome-scale metabolic model of Actinomyces oricola: 3 reactions and 3 genes.
The model file names no subsystems; reactions are grouped by the subsystem or pathway that their identifiers have in BiGG, VMH, KEGG or MetaCyc, so a group may be only a fragment of its pathway.
Identifiers like ard:AXF14_01800 are KEGG genes, often of other species, which seem to stand in for this genome's matching genes.

- BIOT + ATP -> Biotinyl-5-AMP + PPi in the cytosol. Biotin:CoA ligase (AMP-forming) (EC 6.2.1.11, 6.3.4.10, 6.3.4.11), encoded by ard:AXF14_01800 or dga:DEGR_01000.
- Apo-[carboxylase] + Biotinyl-5-AMP <-> AMP + 2 H+ + Holo-[carboxylase] in the cytosol. Biotinyl-5'-AMP:apo-[carboxylase] ligase (AMP-forming) (EC 6.3.4.10, 6.3.4.11, 6.3.4.15), encoded by ard:AXF14_01800 or dga:DEGR_01000.
- 7-8-Diaminononanoate + ATP + CO2 -> Dethiobiotin + ADP + Phosphate + 3 H+ in the cytosol. 7,8-Diaminononanoate:carbon-dioxide cyclo-ligase (EC 6.3.3.3), encoded by sgl:SG1466.

Subsystem: Biotin metabolism